Organism: Leifsonia tongyongensis. Proteins placed by automatic annotation (unreviewed entries).

Sub-pathway: L-homoserine from L-aspartate
Step 1 of 3: aspartate kinase (EC 2.7.2.4). Genes: G3T36_13535 (A0A6L9XZP2)
  L-aspartate + ATP = 4-phospho-L-aspartate + ADP [RHEA:23776]
Step 2 of 3: aspartate-semialdehyde dehydrogenase (EC 1.2.1.11). Genes: asd (G3T36_13540, A0A6L9Y0S0)
  L-aspartate 4-semialdehyde + phosphate + NADP(+) = 4-phospho-L-aspartate + NADPH + H(+) [RHEA:24284]
Step 3 of 3: homoserine dehydrogenase (EC 1.1.1.3). Genes: G3T36_15965 (A0A6L9Y1G5)
  L-homoserine + NAD(+) = L-aspartate 4-semialdehyde + NADH + H(+) [RHEA:15757]
  L-homoserine + NADP(+) = L-aspartate 4-semialdehyde + NADPH + H(+) [RHEA:15761]

Sub-pathway: L-methionine from L-homocysteine (MetE route)
Step 1 of 1: 5-methyltetrahydropteroyltriglutamate--homocysteine S-methyltransferase (EC 2.1.1.14). Genes: metE (G3T36_16925, A0A6L9Y2C2)
  5-methyltetrahydropteroyltri-L-glutamate + L-homocysteine = tetrahydropteroyltri-L-glutamate + L-methionine [RHEA:21196]

Sub-pathway: O-acetyl-L-homoserine from L-homoserine
Step 1 of 1: homoserine O-acetyltransferase (EC 2.3.1.31). Genes: metXA (G3T36_15770, A0A6L9Y217)
  L-homoserine + acetyl-CoA = O-acetyl-L-homoserine + CoA [RHEA:13701]

Pathway: L-methionine biosynthesis via de novo pathway (amino-acid biosynthesis) in Leifsonia tongyongensis.
